Glycogen biosynthesis in Neobacillus notoginsengisoli

Class: Glycan biosynthesis. Proteins placed by automatic annotation (unreviewed entries).

Member: glucose-1-phosphate adenylyltransferase (EC 2.7.7.27). Genes: glgC (D1B31_23210, A0A417YDP2), glgC (D1B31_05985, A0A417YX49)
  alpha-D-glucose 1-phosphate + ATP + H(+) = ADP-alpha-D-glucose + diphosphate [RHEA:12120]
Member: starch synthase (EC 2.4.1.21). Genes: glgA (D1B31_05975, A0A417YXN4)
  [(1->4)-alpha-D-glucosyl](n) + ADP-alpha-D-glucose = [(1->4)-alpha-D-glucosyl](n+1) + ADP + H(+) [RHEA:18189]
Other members. Genes: glgB (D1B31_05990, A0A417YXG1)
